LPS lipid A biosynthesis in Gracilibacillus ureilyticus

Class: Bacterial outer membrane biogenesis. Proteins placed by automatic annotation (unreviewed entries).

Member: glucosamine-1-phosphate N-acetyltransferase (EC 2.3.1.157); UDP-N-acetylglucosamine diphosphorylase (EC 2.7.7.23). Genes: glmU (SAMN04487944_12534, A0A1H9VN80)
  alpha-D-glucosamine 1-phosphate + acetyl-CoA = N-acetyl-alpha-D-glucosamine 1-phosphate + CoA + H(+) [RHEA:13725]
  N-acetyl-alpha-D-glucosamine 1-phosphate + UTP + H(+) = UDP-N-acetyl-alpha-D-glucosamine + diphosphate [RHEA:13509]
